Protein modification > glycosylation > N-linked glycosylation > complex N-glycan maturation > class-I glucosidase I
Oropetium thomaeum, MapMan bin assignment (PLAZA 5.0)

Identifier: 18.1.1.6.1
Parent bin: Protein modification > glycosylation > N-linked glycosylation > complex N-glycan maturation

Genes assigned to this bin (1):
- Ot_Chr3_g09020
